Protein modification > acetylation > N-terminal acetylase (NatD)
Capsicum annuum, MapMan bin assignment (PLAZA 5.0)

Identifier: 18.2.4
Parent bin: Protein modification > acetylation

Genes assigned to this bin (1):
- CAN.G65.99
